A KEGG organism pathway
Organism: Algoriphagus halophilus (Prokaryotes > Bacteria > Bacteroidota > Algoriphagus)
Derived from the reference map by orthology, which does not show that the pathway is active here.
Only part of this genome's gene assignments is listed here.

Reactions:
  D-Tagatose 6-phosphate <=> D-Tagatose 1,6-bisphosphate. D-Tagatose 6-phosphate + ATP <=> D-Tagatose 1,6-bisphosphate + ADP (R03236, EC 2.7.1.11). Catalysed by 6-phosphofructokinase 1: pfkA (V8V91_25360).
  D-Tagatose 6-phosphate <=> D-Tagatose 1,6-bisphosphate. CTP + D-Tagatose 6-phosphate <=> CDP + D-Tagatose 1,6-bisphosphate (R03237, EC 2.7.1.11). Catalysed by 6-phosphofructokinase 1: pfkA.
  D-Tagatose 6-phosphate <=> D-Tagatose 1,6-bisphosphate. UTP + D-Tagatose 6-phosphate <=> UDP + D-Tagatose 1,6-bisphosphate (R03238, EC 2.7.1.11). Catalysed by 6-phosphofructokinase 1: pfkA.
  D-Tagatose 6-phosphate <=> D-Tagatose 1,6-bisphosphate. ITP + D-Tagatose 6-phosphate <=> IDP + D-Tagatose 1,6-bisphosphate (R03239, EC 2.7.1.11). Catalysed by 6-phosphofructokinase 1: pfkA.

This pathway is Galactose metabolism - Algoriphagus halophilus.
KEGG pathway ahap00052
Class: Metabolism > Carbohydrate metabolism
